# Amino acid metabolism > biosynthesis > shikimate family > phenylalanine and tyrosine

Organism: Punica granatum
Source: MapMan bin assignment (PLAZA 5.0)

Amino acid metabolism > biosynthesis > shikimate family > phenylalanine and tyrosine > chorismate mutase (3):
PGR004G2619, PGR044G2432, PGR102G2726

Amino acid metabolism > biosynthesis > shikimate family > phenylalanine and tyrosine > prephenate aminotransferase (PPA-AT) (1):
PGR004G1268

Amino acid metabolism > biosynthesis > shikimate family > phenylalanine and tyrosine > arogenate dehydrogenase (ADH) (4):
PGR031G0754, PGR044G2339, PGR044G2380, PGR102G2035

Amino acid metabolism > biosynthesis > shikimate family > phenylalanine and tyrosine > arogenate dehydratase (ADT) (5):
- PGR119G0234
- PGR042G1139
- PGR102G2180
- PGR119G0668
- PGR042G3273

Identifier: 4.1.5.2
Parent bin: Amino acid metabolism > biosynthesis > shikimate family
Child terms with annotated genes: Amino acid metabolism > biosynthesis > shikimate family > phenylalanine and tyrosine > chorismate mutase (3); Amino acid metabolism > biosynthesis > shikimate family > phenylalanine and tyrosine > prephenate aminotransferase (PPA-AT) (1); Amino acid metabolism > biosynthesis > shikimate family > phenylalanine and tyrosine > arogenate dehydrogenase (ADH) (4); Amino acid metabolism > biosynthesis > shikimate family > phenylalanine and tyrosine > arogenate dehydratase (ADT) (5)
